beta-Alanine metabolism in Zymoseptoria brevis
Subsystem of Zymoseptoria_brevis_gca_000966595.ASM96659v1-M-810.5470989025437 (icakin/zt-temperature-prothioconazole), a genome-scale metabolic model of Zymoseptoria brevis. It holds 5 reactions and 9 genes.
The model file names no subsystems; reactions are grouped by the subsystem or pathway that their identifiers have in BiGG, VMH, KEGG or MetaCyc, so a group may be only a fragment of its pathway.

reaction | equation | compartment | EC | gene rule | PMID
UF00748_C: primary-amine oxidase (1.4.3.21) | trimethylenediaminium(2+) + H2O + dioxygen -> 3-aminopropanal + hydrogen peroxide + ammonium + H+ | cytosol | 1.4.3.21 | KJX98042 or KJX96759 | -
UF00496_C: 3-aminopropanal:NAD+ oxidoreductase (1.2.1.3|1.2.1.5|1.2.1.19) | 3-aminopropanal + H2O + NAD(1-) -> beta-alanine zwitterion + H+ + NADH(2-) | cytosol | 1.2.1.3, 1.2.1.5, 1.2.1.19 | KJY01957 or KJX97185 or KJX94385 or KJX95724 | -
UF02360_C: (R)-Pantoate:beta-alanine ligase (AMP-forming) (6.3.2.1) | beta-alanine zwitterion + ATP(4-) + (R)-pantoate -> AMP(2-) + H+ + (R)-pantothenate + diphosphate(3-) | cytosol | 6.3.2.1 | KJX92531 | -
UF01600_M: (3.1.2.4) | 3-hydroxypropanoyl-CoA(4-) + H2O -> 3-hydroxypropionate + coenzyme A(4-) + H+ | mitochondrion | 3.1.2.4 | KJY00121 | -
UF01879_C: L-aspartate 1-carboxy-lyase (beta-alanine-forming) (4.1.1.11|4.1.1.15) | L-aspartate + H+ -> beta-alanine zwitterion + CO2 | cytosol | 4.1.1.11, 4.1.1.15 | KJX97116 | -

Genes: KJY01957, KJX97185, KJX94385, KJX95724, KJX98042, KJX96759, KJY00121, KJX97116, KJX92531